Pathway: Tryptophan metabolism - Brassica napus (rape)
KEGG pathway bna00380
Organism: Brassica napus (rape) (Eukaryotes > Plants > Eudicots > Mustard family)
Derived from the reference map by orthology, which does not show that the pathway is active here.
Class: Metabolism > Amino acid metabolism

## Melatonin biosynthesis, plants, tryptophan => serotonin => melatonin (module M00936, partly present)
Step 1: L-Tryptophan => Tryptamine. L-Tryptophan <=> Tryptamine + CO2 (R00685, EC 4.1.1.105, 4.1.1.28). Catalysed by aromatic-L-amino-acid/L-tryptophan decarboxylase: 106357568, 106357570, 106365219, 106365245, 106365308, 106387342, 106445398.
Step 2: Tryptamine => Serotonin. Reaction R12659. No gene is listed for this step.
Step 3: Serotonin => N-Acetylserotonin. Acetyl-CoA + Serotonin <=> CoA + N-Acetylserotonin (R02911, EC 2.3.1.87). Catalysed by aralkylamine N-acetyltransferase: 106361844, BNACNNG04490D (106361908), 106365605, 106451742, 106451745, 125594303, 125603617.
Step 4: N-Acetylserotonin => Melatonin. S-Adenosyl-L-methionine + N-Acetylserotonin <=> S-Adenosyl-L-homocysteine + Melatonin (R03130, EC 2.1.1.4). Catalysed by caffeic acid 3-O-methyltransferase / acetylserotonin O-methyltransferase / flavone 3'-O-methyltransferase: 106356003, 106373206, 106374490, 106383910, 106385406, 106392944, 106409594, 106418605, 106432400, 106434499, 106434512, 106437132, 106437143, 106437536, 106444684, 111205367; acetylserotonin O-methyltransferase, plant: 106348129, 106350458, 106375312, 106413917, 106421710, 106428744, 111197980, 111212571, 111214354.

## Further reactions
5-Hydroxy-L-tryptophan => Serotonin. 5-Hydroxy-L-tryptophan <=> Serotonin + CO2 (R02701, EC 4.1.1.28). Catalysed by aromatic-L-amino-acid/L-tryptophan decarboxylase: 106357568, 106357570, 106365219, 106365245, 106365308, 106387342, 106445398.
3-Hydroxyanthranilate => Cinnavalininate. 2 3-Hydroxyanthranilate + 4 Oxygen <=> Cinnavalininate + 2 Superoxide + 2 Hydrogen peroxide + 2 H+ (R02670, EC 1.11.1.6). Catalysed by catalase: 106347262, 106351577, 106358221, 106358222, 106407810, 106407811, 106407813, 106407814, 106407896, 106421389, 106421785, 106427608, 106428782, 106431162, 106434744, 106436083, 106440733, 106440736, 106454228, 111198594, 111207793, 111210255.
Indole-3-acetate => 2-Oxoindole-3-acetate. Indole-3-acetate + 2-Oxoglutarate + Oxygen <=> 2-Oxoindole-3-acetate + Succinate + CO2 (R12501, EC 1.14.11.-). Catalysed by 2-oxoglutarate-dependent dioxygenase: 106362101, 106369131, 106369133, 106379949, 106380301, 106382334, 106399859, 106414671, 106414697, 106430970, 125587473.
Indole-3-acetaldehyde => Indole-3-acetate. Indole-3-acetaldehyde + NAD+ + H2O <=> Indole-3-acetate + NADH + H+ (R02678, EC 1.2.1.3). Catalysed by aldehyde dehydrogenase (NAD+): 106350219, 106356928, 106367573, 106371894, 106376343, 106385763, 106385764, 106396546, 106397452, 106401513, 106401674, 106402016, 106402141, 106408937, 106411109, 106411351, 106414927, 106436221, 106436226, 106448277, 106451630, 106452986, 111205211, 125577019, 125577085, 125583820, 125591517, 125594214, 125594840, 125609217; aldehyde dehydrogenase family 7 member A1: 106377328, 106443300.
Indole-3-acetaldehyde => Indole-3-acetate. Indole-3-acetaldehyde + Oxygen + H2O <=> Indole-3-acetate + Hydrogen peroxide (R02681, EC 1.2.3.7). Catalysed by indole-3-acetaldehyde oxidase: 106347703, 106371701, 106376414, 106406426, 106410244, 106421339, 106425715; benzaldehyde dehydrogenase (NAD+) / indole-3-acetaldehyde oxidase: 106371001, 106402186.
Indolepyruvate => Indole-3-acetate. Indolepyruvate + NADPH + H+ + Oxygen <=> Indole-3-acetate + NADP+ + H2O + CO2 (R10181, EC 1.14.13.168). Catalysed by indole-3-pyruvate monooxygenase: 106348545, 106352498, 106359798, 106359824, 106364745, 106365401, 106365409, 106365896, 106370091, 106371275, 106372416, 106372559, 106374221, 106375177, 106375577, 106379806, 106383033, 106386407, 106395116, 106399583, 106399876, 106403755, 106405007, 106406214, 106407352, 106409809, 106413796, 106433672, 106440374, 106442956, 106454718, 111199934, 111207578.
Indolepyruvate => L-Tryptophan. L-Methionine + Indolepyruvate <=> 4-Methylthio-2-oxobutanoic acid + L-Tryptophan (R12055, EC 2.6.1.-). Catalysed by aromatic aminotransferase: 106356890, 106357433, 106374745, 106383732, 106398520, 106449504, 125576419, 125581660, 125586149.
(Indol-3-yl)acetamide => Indole-3-acetate. (Indol-3-yl)acetamide + H2O <=> Indole-3-acetate + Ammonia (R03096, EC 3.5.1.4). Catalysed by amidase: 106377010, 106400862, 106416484, 106418648, 106419531, 106420154.
Indole-3-acetaldehyde oxime => 3-Indoleacetonitrile. Indole-3-acetaldehyde oxime <=> 3-Indoleacetonitrile + H2O (R04093, EC 4.8.1.3). Catalysed by indoleacetaldoxime dehydratase: 106403189, 106437575.
3-Indoleacetonitrile => Indole-3-acetate. 3-Indoleacetonitrile + 2 H2O <=> Indole-3-acetate + Ammonia (R03093, EC 3.5.5.1). Catalysed by nitrilase: 106347471, 106348366, 106354428, 106387438, 106402388, 106403172, 106425068, 106437374.
L-Tryptophan => Indolepyruvate. L-Tryptophan + Pyruvate <=> Indolepyruvate + L-Alanine (R10180, EC 2.6.1.99). Catalysed by L-tryptophan---pyruvate aminotransferase: 106353777, 106374472, 106375778, 106395273, 106400436, 106404922, 106430840, 106442204.
2-Oxoadipate => Glutaryl-CoA. 2-Oxoadipate + CoA + NAD+ <=> Glutaryl-CoA + CO2 + NADH + H+ (R01933, EC 1.2.1.-). Catalysed by dihydrolipoyl dehydrogenase: 106346399, 106358154, 106406428, 106418392, 106439448, 106446625, 106452089, 111207106, 111213442, 125574820, 125574907; 2-oxoglutarate dehydrogenase E2 component (dihydrolipoamide succinyltransferase): 106345997, 106347319, 106350074, 106353595, 106362170, 106371324, 106390036, 106411033, 106413867, 106420815, 106421000, 111201421, 111211582.
Crotonoyl-CoA => (S)-3-Hydroxybutanoyl-CoA. (S)-3-Hydroxybutanoyl-CoA <=> Crotonoyl-CoA + H2O (R03026, EC 4.2.1.17). Catalysed by enoyl-CoA hydratase: 106353225, 106410240, 106440300, 106440935.
Acetoacetyl-CoA => Acetyl-CoA. 2 Acetyl-CoA <=> CoA + Acetoacetyl-CoA (R00238, EC 2.3.1.9). Catalysed by acetyl-CoA C-acetyltransferase: 106348972, 106365822, 106374831, 106418172, 106428091, 106432027, 111198714, 111212455, 125596399.
5-Hydroxykynurenine => 5-Hydroxykynurenamine. 5-Hydroxykynurenamine + CO2 <=> 5-Hydroxykynurenine (R04909, EC 4.1.1.28). Catalysed by aromatic-L-amino-acid/L-tryptophan decarboxylase: 106357568, 106357570, 106365219, 106365245, 106365308, 106387342, 106445398.
5-Hydroxyindoleacetaldehyde => 5-Hydroxyindoleacetate. 5-Hydroxyindoleacetaldehyde + NAD+ + H2O <=> 5-Hydroxyindoleacetate + H+ + NADH (R04903, EC 1.2.1.3). Catalysed by aldehyde dehydrogenase (NAD+): 106350219, 106356928, 106367573, 106371894, 106376343, 106385763, 106385764, 106396546, 106397452, 106401513, 106401674, 106402016, 106402141, 106408937, 106411109, 106411351, 106414927, 106436221, 106436226, 106448277, 106451630, 106452986, 111205211, 125577019, 125577085, 125583820, 125591517, 125594214, 125594840, 125609217; aldehyde dehydrogenase family 7 member A1: 106377328, 106443300.
